L-phenylalanine biosynthesis in Peterkaempfera bronchialis

Class: Amino-acid biosynthesis. Proteins placed by automatic annotation (unreviewed entries).

Sub-pathway: phenylpyruvate from prephenate
Step 1 of 1: prephenate dehydratase (EC 4.2.1.51). Genes: C7M71_015985 (A0A345SY99)
  prephenate + H(+) = 3-phenylpyruvate + CO2 + H2O [RHEA:21648]
